Fatty acid biosynthesis in Kocuria tytonis

Class: Lipid metabolism. Proteins placed by automatic annotation (unreviewed entries).

Member: beta-ketoacyl-[acyl-carrier-protein] synthase III (EC 2.3.1.180). Genes: fabH (C1C97_002675, A0A495A9Y0)
  malonyl-[ACP] + acetyl-CoA + H(+) = 3-oxobutanoyl-[ACP] + CO2 + CoA [RHEA:12080]
Member: beta-ketoacyl-[acyl-carrier-protein] synthase I (EC 2.3.1.41); beta-ketoacyl-[acyl-carrier-protein] synthase II (EC 2.3.1.179). Genes: C1C97_002685 (A0A495ACU6)
  a fatty acyl-[ACP] + malonyl-[ACP] + H(+) = a 3-oxoacyl-[ACP] + holo-[ACP] + CO2 [RHEA:22836]
  (9Z)-hexadecenoyl-[ACP] + malonyl-[ACP] + H(+) = 3-oxo-(11Z)-octadecenoyl-[ACP] + holo-[ACP] + CO2 [RHEA:55040]
Other members. Genes: acpP (C1C97_002680, A0A495AAZ7)
